Pathway: Degradation of flavonoids - Acutalibacter muris
KEGG pathway amur00946
Organism: Acutalibacter muris (Prokaryotes > Bacteria > Clostridia > Acutalibacter)
The steps and any description are KEGG's general ones. This genome's genes are matched to them by orthology.
Class: Metabolism > Biosynthesis of other secondary metabolites

Flavonoids are polyphenolic compounds with the C6-C3-C6 skeleton structure. Natural flavonoids, including their O-glycoside and C-glycoside forms, are synthesized as plant secondary metabolites and thus ubiquitously found in foods of plant origin. Because of the potential health benefits of dietary flavonoids, there has been much interest in characterizing the involvement of gut microbiome and identifying key metabolites and their interactions. For example, equol metabolized from soy products is known to have estrogenic activity.

Reactions:
- Daidzin => Daidzein. Daidzin + H2O <=> Daidzein + beta-D-Glucose (R13051, EC 3.2.1.21). Catalysed by beta-glucosidase: ADH66_11300, ADH66_13945, ADH66_02435.
- Genistin => Genistein. Genistin + H2O <=> Genistein + beta-D-Glucose (R13052, EC 3.2.1.21). Catalysed by beta-glucosidase: ADH66_11300, ADH66_13945, ADH66_02435.
- Puerarin => Daidzein. Puerarin <=> Daidzein + 1,5-Anhydro-D-erythro-hex-1-en-3-ulose (R13053). Catalysed by puerarin oxidase: ADH66_08375, ADH66_10640; deglycosylation enzyme subunit DgpB: ADH66_08385.
- Rutin => Isoquercitrin. Rutin + H2O <=> Isoquercitrin + beta-L-Rhamnose (R13063, EC 3.2.1.40). Catalysed by alpha-L-rhamnosidase: ADH66_02360.
- Isoquercitrin => Quercetin. Isoquercitrin + H2O <=> Quercetin + beta-D-Glucose (R13065, EC 3.2.1.21). Catalysed by beta-glucosidase: ADH66_11300, ADH66_13945, ADH66_02435.
- Naringin => Naringenin 7-O-beta-D-glucoside. Naringin + H2O <=> Naringenin 7-O-beta-D-glucoside + beta-L-Rhamnose (R13064, EC 3.2.1.40). Catalysed by alpha-L-rhamnosidase: ADH66_02360.
- Naringenin 7-O-beta-D-glucoside => Naringenin. Naringenin 7-O-beta-D-glucoside + H2O <=> Naringenin + beta-D-Glucose (R13081, EC 3.2.1.21). Catalysed by beta-glucosidase: ADH66_11300, ADH66_13945, ADH66_02435.
